Lipopolysaccharide biosynthesis in Psychrobacter glaciei
Subsystem of Psychrobacter_glaciei_S33_bc28__testmultiplegenomes_RAST_fbamodel_SEED_model (TheMEMOLab/SalmonMicrobialGenomeAtlas_SMGA), a genome-scale metabolic model of Psychrobacter glaciei. It holds 18 reactions and 15 genes.
The model file names no subsystems; reactions are grouped by the subsystem or pathway that their identifiers have in BiGG, VMH, KEGG or MetaCyc, so a group may be only a fragment of its pathway.

1. phosphoenolpyruvate D arabinose 5 phosphate C 1 carboxyvinyltransferase phosphate hydrolysing 2 carboxy 2 oxoethyl forming (rxn02331_c0), EC 2.5.1.55, 4.1.2.16
   H2O + Phosphoenolpyruvate + D-Arabinose5-phosphate -> Phosphate + 3-Deoxy-D-manno-octulosonate8-phosphate  (cytosol_0)
   Genes: Psychrobacter_glaciei_S33_bc28__testmultiplegenomes.RAST.CDS.1895 or Psychrobacter_glaciei_S33_bc28__testmultiplegenomes.RAST.CDS.1061

2. 3-Deoxy-D-manno-octulosonate-8-phosphate 8-phosphohydrolase (rxn02404_c0), EC 3.1.3.45
   H2O + 3-Deoxy-D-manno-octulosonate8-phosphate -> Phosphate + KDO  (cytosol_0)
   Genes: Psychrobacter_glaciei_S33_bc28__testmultiplegenomes.RAST.CDS.617

3. CTP:3-deoxy-D-manno-octulosonate cytidylyltransferase (rxn02405_c0), EC 2.7.7.38
   CTP + KDO -> PPi + H+ + CMP-KDO  (cytosol_0)
   Genes: Psychrobacter_glaciei_S33_bc28__testmultiplegenomes.RAST.CDS.569 or Psychrobacter_glaciei_S33_bc28__testmultiplegenomes.RAST.CDS.1896

4. CMP 3 deoxy D manno oct 2 ulosonate KDO lipid IVA 3 deoxy D manno oct 2 ulosonate transferase (rxn03439_c0), EC 2.4.99.13
   CMP-KDO + KDO-lipid IV(A) <-> CMP + H+ + kdo2-lipid iva  (cytosol_0)
   Genes: Psychrobacter_glaciei_S33_bc28__testmultiplegenomes.RAST.CDS.994

5. Endotoxin Synthesis (lauroyl transferase) (rxn06865_c0), EC 2.3.1.-, 2.3.1.241
   kdo2-lipid iva + Dodecanoyl-ACP -> Lauroyl-KDO2-lipid IV(A) + ACP  (cytosol_0)
   Genes: Psychrobacter_glaciei_S33_bc28__testmultiplegenomes.RAST.CDS.2643 or Psychrobacter_glaciei_S33_bc28__testmultiplegenomes.RAST.CDS.116

6. Endotoxin Synthesis (myristoyl transferase) (rxn06848_c0), EC 2.3.1.-
   Myristoyl-ACP + Lauroyl-KDO2-lipid IV(A) -> kdo2-lipid a + ACP  (cytosol_0)
   Genes: unknown gene

7. CMP 3 deoxy D manno oct 2 ulosonate lipid IVA 3 deoxy D manno oct 2 ulosonate transferase (rxn03182_c0), EC 2.4.99.12
   CMP-KDO + Lipid IV(A) <-> CMP + H+ + KDO-lipid IV(A)  (cytosol_0)
   Genes: Psychrobacter_glaciei_S33_bc28__testmultiplegenomes.RAST.CDS.994

8. 3 Hydroxytetradecanoly acyl carrier protein UDP N acetyl glucosamine 3 O 3 hydroxytetradecanoyltransferase (rxn06729_c0), EC 2.3.1.129
   UDP-N-acetylglucosamine + H+ + HMA -> UDP-3-O-(beta-hydroxymyristoyl)-N-acetylglucosamine + ACP  (cytosol_0)
   Genes: Psychrobacter_glaciei_S33_bc28__testmultiplegenomes.RAST.CDS.966 or Psychrobacter_glaciei_S33_bc28__testmultiplegenomes.RAST.CDS.2435

9. UDP 3 O 3R 3 hydroxymyristoyl N acetylglucosamine amidohydrolase (rxn03146_c0), EC 3.5.1.108
   H2O + UDP-3-O-(beta-hydroxymyristoyl)-N-acetylglucosamine <-> Acetate + UDP-3-O-(beta-hydroxymyristoyl)-D-glucosamine  (cytosol_0)
   Genes: Psychrobacter_glaciei_S33_bc28__testmultiplegenomes.RAST.CDS.1233

10. 3R 3 hydroxymyristoyl acyl carrier protein UDP 3 O 3R 3 hydroxymyristoyl alpha D glucosamine N acetyltransferase (rxn06723_c0), EC 2.3.1.191
   UDP-3-O-(beta-hydroxymyristoyl)-D-glucosamine + HMA -> UDP-2,3-bis(3-hydroxytetradecanoyl)glucosamine + ACP  (cytosol_0)
   Genes: Psychrobacter_glaciei_S33_bc28__testmultiplegenomes.RAST.CDS.968

11. UDP 2 3 bis3 hydroxytetradecanoylglucosamine 2 3 bis 3 hydroxytetradecanoyl alpha D glucosaminyl 1 phosphate 2 3 bis3 hydroxytetradecanoyl glucosaminyltransferase (rxn03159_c0), EC 2.4.1.182
   UDP-2,3-bis(3-hydroxytetradecanoyl)glucosamine + Lipid X <-> UDP + Lipid A disaccharide  (cytosol_0)
   Genes: Psychrobacter_glaciei_S33_bc28__testmultiplegenomes.RAST.CDS.41

12. ATP 2 3 2 3 tetrakis3 hydroxytetradecanoyl D glucosaminyl beta D 1 6 glucosaminyl alpha phosphate 4 O phosphotransferase (rxn03181_c0), EC 2.7.1.130
   ATP + Lipid A disaccharide -> ADP + H+ + Lipid IV(A)  (cytosol_0)
   Genes: Psychrobacter_glaciei_S33_bc28__testmultiplegenomes.RAST.CDS.570

13. UDP 2 3 bis3R 3 hydroxymyristoyl alpha D glucosamine 2 3 bis3R 3 hydroxymyristoyl beta D glucosaminyl 1 phosphate phosphohydrolase (rxn03130_c0), EC 3.6.1.54
   H2O + UDP-2,3-bis(3-hydroxytetradecanoyl)glucosamine -> 2 H+ + UMP + Lipid X  (cytosol_0)
   Genes: Psychrobacter_glaciei_S33_bc28__testmultiplegenomes.RAST.CDS.2661

14. D glycero beta D manno heptose 7 phosphate aldose ketose isomerase (rxn03917_c0), EC 5.3.1.28
   Sedoheptulose7-phosphate -> D-Glycero-D-manno-heptose7-phosphate  (cytosol_0)
   Genes: unknown gene

15. ATP D glycero beta D manno heptose 7 phosphate 1 phosphotransferase (rxn03918_c0), EC 2.7.1.167
   D-Glycero-D-manno-heptose7-phosphate + ATP -> D-Glycero-D-manno-heptose1-7-bisphosphate + ADP + H+  (cytosol_0)
   Genes: unknown gene

16. D glycero beta D manno heptose 1 7 bisphosphate 7 phosphohydrolase (rxn03919_c0), EC 3.1.3.82
   D-Glycero-D-manno-heptose1-7-bisphosphate + H2O -> D-Glycero-D-manno-heptose1-phosphate + Phosphate  (cytosol_0)
   Genes: unknown gene

17. ATP D glycero beta D manno heptose 1 phosphate adenylyltransferase (rxn03916_c0), EC 2.7.7.70
   D-Glycero-D-manno-heptose1-phosphate + ATP -> ADP-D-glycero-D-manno-heptose + PPi  (cytosol_0)
   Genes: unknown gene

18. ADP-D-glycero-D-manno-heptose 6-epimerase (rxn03511_c0), EC 5.1.3.20
   ADP-D-glycero-D-manno-heptose -> ADP-L-glycero-D-manno-heptose  (cytosol_0)
   Genes: unknown gene

Genes: Psychrobacter_glaciei_S33_bc28__testmultiplegenomes.RAST.CDS.570, Psychrobacter_glaciei_S33_bc28__testmultiplegenomes.RAST.CDS.1895, Psychrobacter_glaciei_S33_bc28__testmultiplegenomes.RAST.CDS.1061, Psychrobacter_glaciei_S33_bc28__testmultiplegenomes.RAST.CDS.617, Psychrobacter_glaciei_S33_bc28__testmultiplegenomes.RAST.CDS.41, Psychrobacter_glaciei_S33_bc28__testmultiplegenomes.RAST.CDS.968, Psychrobacter_glaciei_S33_bc28__testmultiplegenomes.RAST.CDS.1233, Psychrobacter_glaciei_S33_bc28__testmultiplegenomes.RAST.CDS.569, Psychrobacter_glaciei_S33_bc28__testmultiplegenomes.RAST.CDS.1896, Psychrobacter_glaciei_S33_bc28__testmultiplegenomes.RAST.CDS.2643, Psychrobacter_glaciei_S33_bc28__testmultiplegenomes.RAST.CDS.116, Psychrobacter_glaciei_S33_bc28__testmultiplegenomes.RAST.CDS.994, Psychrobacter_glaciei_S33_bc28__testmultiplegenomes.RAST.CDS.966, Psychrobacter_glaciei_S33_bc28__testmultiplegenomes.RAST.CDS.2435, Psychrobacter_glaciei_S33_bc28__testmultiplegenomes.RAST.CDS.2661